Organism: Pisum sativum
Source: MapMan bin assignment (PLAZA 5.0)

Genes assigned to this bin (2):
- Psat5g031520
- Psat6g225880

MapMan bin: Protein biosynthesis > aminoacyl-tRNA synthetase activities > cysteine-tRNA ligase
Identifier: 17.2.5
Parent bin: Protein biosynthesis > aminoacyl-tRNA synthetase activities
